Organism: Vibrio alginolyticus NBRC 15630 = ATCC 17749. Proteins placed by automatic annotation (unreviewed entries).

Member. Genes: N646_0821 (A0A2I3C501)
  apo-[aryl-carrier protein] + CoA = holo-[aryl-carrier protein] + adenosine 3',5'-bisphosphate + H(+) [RHEA:48404]
  apo-[peptidyl-carrier protein] + CoA = holo-[peptidyl-carrier protein] + adenosine 3',5'-bisphosphate + H(+) [RHEA:46228]

Pathway: enterobactin biosynthesis (siderophore biosynthesis) in Vibrio alginolyticus NBRC 15630 = ATCC 17749.
